# Non-homologous end-joining - Scedosporium apiospermum
KEGG pathway sapo03450
Organism: Scedosporium apiospermum (Eukaryotes > Fungi > Ascomycetes > Sordariomycetes)
Projected from a reference pathway through KEGG orthologs, so not all of it need apply to this organism.
Class: Genetic Information Processing > Replication and repair

Genes:
* SAPIO_CDS7374: ATP-dependent DNA helicase II subunit 1 [K10884]
* SAPIO_CDS0221: ATP-dependent DNA helicase II subunit 2 [K10885]
* SAPIO_CDS7814: Artemis protein [K10887; EC 3.1.-.-]
* SAPIO_CDS2148: DNA ligase 4 [K10777; EC 6.5.1.1]
* SAPIO_CDS8911: hypothetical protein [K10777; EC 6.5.1.1]
* SAPIO_CDS1380: DNA repair protein rad50 [K10866; EC 3.6.-.-]
* SAPIO_CDS1169: hypothetical protein [K10865]
* SAPIO_CDS0572: DNA polymerase-like protein [K10981; EC 2.7.7.7]
* SAPIO_CDS3832: Flap endonuclease 1 [K04799; EC 3.1.-.-]
